L-arginine biosynthesis in Mitsuokella jalaludinii

Class: Amino-acid biosynthesis. Proteins placed by automatic annotation (unreviewed entries).

Sub-pathway: N(2)-acetyl-L-ornithine from L-glutamate
Step 1 of 4: amino-acid N-acetyltransferase (EC 2.3.1.1); glutamate N-acetyltransferase (EC 2.3.1.35). Genes: argJ (ERS852385_00697, A0A173XQI4)
  L-glutamate + acetyl-CoA = N-acetyl-L-glutamate + CoA + H(+) [RHEA:24292]
  N(2)-acetyl-L-ornithine + L-glutamate = N-acetyl-L-glutamate + L-ornithine [RHEA:15349]
Step 2 of 4: acetylglutamate kinase (EC 2.7.2.8). Genes: argB (ERS852385_00698, A0A173XPM2)
  N-acetyl-L-glutamate + ATP = N-acetyl-L-glutamyl 5-phosphate + ADP [RHEA:14629]
Step 3 of 4: N-acetyl-gamma-glutamyl-phosphate reductase (EC 1.2.1.38). Genes: argC (ERS852385_00696, A0A173XNK9)
  N-acetyl-L-glutamate 5-semialdehyde + phosphate + NADP(+) = N-acetyl-L-glutamyl 5-phosphate + NADPH + H(+) [RHEA:21588]
Step 4 of 4: acetylornithine transaminase (EC 2.6.1.11). Genes: argD_2 (ERS852385_00699, A0A173XMY7)
  N(2)-acetyl-L-ornithine + 2-oxoglutarate = N-acetyl-L-glutamate 5-semialdehyde + L-glutamate [RHEA:18049]

Sub-pathway: carbamoyl phosphate from bicarbonate
Step 1 of 1: carbamoyl-phosphate synthase (glutamine-hydrolyzing) (EC 6.3.5.5). Genes: carA (ERS852385_01740, A0A174AY47)
  hydrogencarbonate + L-glutamine + 2 ATP + H2O = carbamoyl phosphate + L-glutamate + 2 ADP + phosphate + 2 H(+) [RHEA:18633]
  L-glutamine + H2O = L-glutamate + NH4(+) [RHEA:15889]
Step 1 of 1: carbamoyl-phosphate synthase (glutamine-hydrolyzing) (EC 6.3.5.5); carbamoyl-phosphate synthase (ammonia) (EC 6.3.4.16). Genes: carB (ERS852385_01741, A0A174B1X6)
  hydrogencarbonate + L-glutamine + 2 ATP + H2O = carbamoyl phosphate + L-glutamate + 2 ADP + phosphate + 2 H(+) [RHEA:18633]
  hydrogencarbonate + NH4(+) + 2 ATP = carbamoyl phosphate + 2 ADP + phosphate + 2 H(+) [RHEA:18029]

Sub-pathway: L-arginine from L-ornithine and carbamoyl phosphate
Step 2 of 3: argininosuccinate synthase (EC 6.3.4.5). Genes: argG (ERS852385_00701, A0A173XN62)
  L-citrulline + L-aspartate + ATP = 2-(N(omega)-L-arginino)succinate + AMP + diphosphate + H(+) [RHEA:10932]
Step 3 of 3: argininosuccinate lyase (EC 4.3.2.1). Genes: argH (ERS852385_00702, A0A173XQ08)
  2-(N(omega)-L-arginino)succinate = fumarate + L-arginine [RHEA:24020]

Not placed at a step:
Other members. Genes: argR (ERS852385_00616, A0A173XH54)
